Secondary metabolism

Organism: Arachis duranensis
Source: Plant Reactome R-ADU-2744344; GO: secondary metabolite biosynthetic process (GO:0044550)

Inferred computationally, by protein orthology, from the curated rice pathway; names of forms and residue numbers follow that pathway's proteins.

Part of: Metabolism and regulation
Contains the pathways:
- 13-LOX and 13-HPL pathway
- Anthocyanin biosynthesis (delphinidin 3-O-glucoside)
- Anthocyanin biosynthesis (pelargonidin 3-O-glucoside, cyanidin 3-O-glucoside)
- Capsidiol biosynthesis
- Carotenoid biosynthesis
- Coumarin biosynthesis (via 2-coumarate)
- Crocetin biosynthesis
- Divinyl ether biosynthesis II (13-LOX)
- Ent-kaurene biosynthesis
- Flavonoid biosynthesis
- Galactosylcyclitol biosynthesis
- Gentiodelphin biosynthesis
- Geranylgeranyldiphosphate biosynthesis II (plastidic)
- Hydroxycinnamic acid serotonin amides biosynthesis
- Kievitone biosynthesis
- Lactucaxanthin biosynthesis
- Leucodelphinidin biosynthesis
- Leucopelargonidin and leucocyanidin biosynthesis
- Linear furanocoumarin biosynthesis
- Lycopene catabolism
- Maackiain biosynthesis
- Medicarpin biosynthesis
- Mevalonate pathway
- Momilactone biosynthesis
- Monoterpene biosynthesis
- Myo-inositol biosynthesis
- Oleoresin monoterpene volatiles biosynthesis
- Oleoresin sesquiterpene volatiles biosynthesis
- Oryzalexin A-F biosynthesis
- Oryzalexin S biosynthesis
- Oryzalide A biosynthesis
- Phaseic acid biosynthesis
- Phenylpropanoid biosynthesis, initial reactions
- Phenylpropanoid biosynthesis
- Phytic acid biosynthesis
- Phytocassane biosynthesis
- Phytyl-PP biosynthesis
- Pinobanksin biosynthesis
- Polyisoprenoid biosynthesis
- Resveratrol biosynthesis
- Salicylate biosynthesis
- Secologanin and strictosidine biosynthesis
- Sterol biosynthesis
- Suberin biosynthesis
- Tricin biosynthesis
- UDP-N-acetylgalactosamine biosynthesis
- Wighteone and luteone biosynthesis

Genes (sub-pathways included) (223): Aradu.00NYG, Aradu.03TSH, Aradu.08WFG, Aradu.092FD, Aradu.10WEW, Aradu.11DJA, Aradu.11KC6, Aradu.1C9UI, Aradu.1RR29, Aradu.1T2VN, Aradu.1V1I5, Aradu.1X6G8, Aradu.24V9G, Aradu.289WG, Aradu.2S9C5, Aradu.2X6EM, Aradu.32LC7, Aradu.39G9P, Aradu.3L8EK, Aradu.42MPW, Aradu.45QUK, Aradu.47HWK, Aradu.4M3VD, Aradu.4T5J3, Aradu.51F84, Aradu.537VV, Aradu.56C76, Aradu.5E1NU, Aradu.5UD3Q, Aradu.5UM9W, Aradu.646B6, Aradu.68YSI, Aradu.6FT5K, Aradu.6U9XZ, Aradu.6VT28, Aradu.72KEV, Aradu.72V59, Aradu.75D3M, Aradu.7E8G4, Aradu.7F3TN, Aradu.7K822, Aradu.7MF12, Aradu.82M2C, Aradu.8542F, Aradu.8J9WZ, Aradu.8JG2E, Aradu.901JV, Aradu.90T3L, Aradu.93CHA, Aradu.94FCJ, Aradu.951UC, Aradu.97Y2Q, Aradu.9BM9J, Aradu.9ID7S, Aradu.9J6QD, Aradu.9M8FI, Aradu.A2Q98, Aradu.AC956, Aradu.AE16G, Aradu.AGI8J, Aradu.AP4D9, Aradu.AR0PR, Aradu.ARY9F, Aradu.AS232, Aradu.B0B4N, Aradu.B0Y3C, Aradu.BE9S0, Aradu.BF56P, Aradu.BI5M4, Aradu.BLK03, Aradu.BV60Q, Aradu.BX6BE, Aradu.BYJ1W, Aradu.C3RV0, Aradu.C4BQN, Aradu.C4KGF, Aradu.C6VT4, Aradu.CNJ7Y, Aradu.CQN7Q, Aradu.CXJ5P, Aradu.D0I1J, Aradu.D35CW, Aradu.D8HZZ, Aradu.D8QWV, Aradu.DE8ET, Aradu.DYG3H, Aradu.E03Z4, Aradu.E3CKI, Aradu.EF37G, Aradu.EH3DA, Aradu.ENR50, Aradu.ETY3A, Aradu.F0W17, Aradu.F4M5D, Aradu.FEK42, Aradu.FH10G, Aradu.FM0YX, Aradu.FZ269, Aradu.G7F8E, Aradu.G80S0, Aradu.GBC91, Aradu.GPA6U, Aradu.H0UPC, Aradu.H6FXW, Aradu.H71BU, Aradu.H7DF4, Aradu.H88LD, Aradu.H9IK5, Aradu.HZZ0S, Aradu.I0JQ8, Aradu.I5QWB, Aradu.I7AP1, Aradu.I7YBK, Aradu.I82D5, Aradu.IM9AT, Aradu.IU1HH, Aradu.IZ6NY, Aradu.J4C77, Aradu.J6XSM, Aradu.JB9TQ, Aradu.JKB7A, Aradu.JL5FQ, Aradu.JN944, Aradu.K2677, Aradu.K51ZU, Aradu.K7USP, Aradu.K8DHA, Aradu.KC0AM, Aradu.KQ7RG, Aradu.KZX2M, Aradu.L1Q1S, Aradu.L6TW0, Aradu.L70AA, Aradu.LBI05, Aradu.LNK8S, Aradu.LZ0RH, Aradu.M0XAT, Aradu.M63CN, Aradu.M6LYV, Aradu.M72UM, Aradu.M98WD, Aradu.MSB1R, Aradu.MZ0IC, Aradu.N401X, Aradu.N7TR4, Aradu.NNP8F, Aradu.NR2UV, Aradu.NW3U6, Aradu.P21UR, Aradu.P2LIW, Aradu.P8M1S, Aradu.P9QYX, Aradu.PG2U7, Aradu.PIS3G, Aradu.PQW7I, Aradu.PU1U6, Aradu.PU456, Aradu.Q1D8Z, Aradu.Q5K4W, Aradu.Q5M0R, Aradu.Q95MC, Aradu.QCT1V, Aradu.QDT9L, Aradu.R6QT2, Aradu.R77ZC, Aradu.R9SW4, Aradu.RA5XM, Aradu.RR8PW, Aradu.RZ1DG, Aradu.S5T1J, Aradu.S738B, Aradu.S9QGV, Aradu.SB00U, Aradu.SCL14, Aradu.SD45B, Aradu.SK1BS, Aradu.T5517, Aradu.T602V, Aradu.T768T, Aradu.TJ0ZU, Aradu.TJL9X, Aradu.TKN3L, Aradu.U1MJX, Aradu.U23UQ, Aradu.U2ZD5, Aradu.U5NU2, Aradu.U67PQ, Aradu.U6MQJ, Aradu.U7PY3, Aradu.U8TM7, Aradu.UL8XP, Aradu.UQP4Y, Aradu.UT05R, Aradu.V1J6M, Aradu.VCD0R, Aradu.VUQ4V, Aradu.W07KG, Aradu.W08R7, Aradu.W0CCT, Aradu.W79GG, Aradu.W8K8D, Aradu.WB4GB, Aradu.WF9M3, Aradu.WUX7K, Aradu.WV5HP, Aradu.WX5KP, Aradu.X0HJW, Aradu.X7ZD5, Aradu.X96SI, Aradu.XB9DF, Aradu.XCU05, Aradu.XCU6I, Aradu.XM9I6, Aradu.XVT29, Aradu.XZG8N, Aradu.Y26CS, Aradu.YC5B5, Aradu.YC877, Aradu.YE87J, Aradu.Z6RV7, Aradu.ZWA6F, Aradu.ZWT01, Aradu.ZXR62